Pathway: sotalol pharmacodynamics pathway
Species: Sus scrofa
Database: Rat Genome Database Pathway Ontology annotations
Description: The pathway of sotalol-target interaction and of the biochemical or physiological responses to drug. The drug is non-selective blocker of adrenergic receptor beta 1 and beta 2. Genetic variations can cause differences in the response of the organism to the drug.
Identifier: PW:0001829
Parent terms: is a sotalol drug pathway
Evidence codes: ISO sequence orthology

Genes annotated directly: ISO from SMPDB (60):
- ALG10 (ALG10 alpha-1,2-glucosyltransferase)
- CACNA1C (calcium voltage-gated channel subunit alpha1 C)
- KCNH2 (potassium voltage-gated channel subfamily H member 2)
- ATP1B4 (ATPase Na+/K+ transporting family member beta 4)
- KCNA5 (potassium voltage-gated channel subfamily A member 5)
- TNNT1 (troponin T1, slow skeletal type)
- ATP1B2 (ATPase Na+/K+ transporting subunit beta 2)
- SNTB2 (syntrophin beta 2)
- TNNT3 (troponin T3, fast skeletal type)
- ATP1A4 (ATPase Na+/K+ transporting subunit alpha 4)
- ADRB1 (adrenoceptor beta 1)
- KCNJ4 (potassium inwardly rectifying channel subfamily J member 4)
- KCNIP2 (potassium voltage-gated channel interacting protein 2)
- CACNA1G (calcium voltage-gated channel subunit alpha1 G)
- TNNI1 (troponin I1, slow skeletal type)
- PRKAR1A (protein kinase cAMP-dependent type I regulatory subunit alpha)
- CACNA1H (calcium voltage-gated channel subunit alpha1 H)
- PLN (phospholamban)
- ATP1A1 (ATPase Na+/K+ transporting subunit alpha 1)
- AGTR1 (angiotensin II receptor type 1)
- TNNI2 (troponin I2, fast skeletal type)
- TPM2 (tropomyosin 2)
- KCNE2 (potassium voltage-gated channel subfamily E regulatory subunit 2)
- PRKACA (protein kinase cAMP-activated catalytic subunit alpha)
- SNTB1 (syntrophin beta 1)
- ATP1A2 (ATPase Na+/K+ transporting subunit alpha 2)
- TNNC1 (troponin C1, slow skeletal and cardiac type)
- HCN4 (hyperpolarization activated cyclic nucleotide gated potassium channel 4)
- FXYD2 (FXYD domain containing ion transport regulator 2)
- KCNK1 (potassium two pore domain channel subfamily K member 1)
- CACNB1 (calcium voltage-gated channel auxiliary subunit beta 1)
- KCNJ11 (potassium inwardly rectifying channel subfamily J member 11)
- ABCC8 (ATP binding cassette subfamily C member 8)
- SLC8A1 (solute carrier family 8 member A1)
- KCNE1 (potassium voltage-gated channel subfamily E regulatory subunit 1)
- KCNQ1 (potassium voltage-gated channel subfamily Q member 1)
- TPM1 (tropomyosin 1)
- RYR2 (ryanodine receptor 2)
- CACNA2D2 (calcium voltage-gated channel auxiliary subunit alpha2delta 2)
- ATP2A2 (ATPase sarcoplasmic/endoplasmic reticulum Ca2+ transporting 2)
- ITPR1 (inositol 1,4,5-trisphosphate receptor type 1)
- SNTA1 (syntrophin alpha 1)
- CALM1 (calmodulin 1)
- ATP1A3 (ATPase Na+/K+ transporting subunit alpha 3)
- KCNJ5 (potassium inwardly rectifying channel subfamily J member 5)
- ATP1B1 (ATPase Na+/K+ transporting subunit beta 1)
- KCNJ3 (potassium inwardly rectifying channel subfamily J member 3)
- PLCB1 (phospholipase C beta 1)
- ABCC9 (ATP binding cassette subfamily C member 9)
- ATP1B3 (ATPase Na+/K+ transporting subunit beta 3)
- TNNC2 (troponin C2, fast skeletal type)
- MYLK (myosin light chain kinase)
- TNNT2 (troponin T2, cardiac type)
- KCNJ8 (potassium inwardly rectifying channel subfamily J member 8)
- DLG1 (discs large MAGUK scaffold protein 1)
- KCND3 (potassium voltage-gated channel subfamily D member 3)
- SCN5A (sodium voltage-gated channel alpha subunit 5)
- TNNI3 (troponin I3, cardiac type)
- KCNJ2 (potassium inwardly rectifying channel subfamily J member 2)
- CHRM2 (cholinergic receptor muscarinic 2)
